Pathway: Cysteine and methionine metabolism - Thioflavicoccus mobilis
KEGG pathway tmb00270
Organism: Thioflavicoccus mobilis (Prokaryotes > Bacteria > other Gammaproteobacteria > Thioflavicoccus)
Genes are placed on KEGG's reference pathway by orthology. The organism may not use every step.
Class: Metabolism > Amino acid metabolism

Cysteine and methionine are sulfur-containing amino acids. Cysteine is synthesized from serine through different pathways in different organism groups. In bacteria and plants, cysteine is converted from serine (via acetylserine) by transfer of hydrogen sulfide. In animals, methionine-derived homocysteine is used as sulfur source and its condensation product with serine (cystathionine) is converted to cysteine. Cysteine is metabolized to pyruvate in multiple routes. Methionine is an essential amino acid, which animals cannot synthesize. In bacteria and plants, methionine is synthesized from aspartate. S-Adenosylmethionine (SAM), synthesized from methionine and ATP, is a methyl group donor in many important transfer reactions including DNA methylation for regulation of gene expression. SAM may also be used to regenerate methionine in the methionine salvage pathway.

Cysteine biosynthesis, serine => cysteine (module M00021, complete in this genome)
(1) L-Serine <=> O-Acetyl-L-serine. L-Serine + Acetyl-CoA <=> O-Acetyl-L-serine + CoA (R00586, EC 2.3.1.30). Catalysed by serine O-acetyltransferase: Thimo_1066.
(2) O-Acetyl-L-serine + Hydrogen sulfide => L-Cysteine. O-Acetyl-L-serine + Hydrogen sulfide <=> L-Cysteine + Acetate (R00897, EC 2.5.1.47). Catalysed by cysteine synthase: Thimo_0923.

Methionine biosynthesis, aspartate => homoserine => methionine (module M00017, partly present)
(1) L-Aspartate => 4-Phospho-L-aspartate. ATP + L-Aspartate <=> ADP + 4-Phospho-L-aspartate (R00480, EC 2.7.2.4). Catalysed by aspartate kinase: Thimo_2427.
(2) 4-Phospho-L-aspartate => L-Aspartate 4-semialdehyde. L-Aspartate 4-semialdehyde + Orthophosphate + NADP+ <=> 4-Phospho-L-aspartate + NADPH + H+ (R02291, EC 1.2.1.11). Catalysed by aspartate-semialdehyde dehydrogenase: Thimo_2653.
(3) L-Aspartate 4-semialdehyde <=> L-Homoserine. L-Homoserine + NAD+ <=> L-Aspartate 4-semialdehyde + NADH + H+ (R01773, EC 1.1.1.3). Catalysed by homoserine dehydrogenase: Thimo_1097. Alternatively: L-Homoserine + NADP+ <=> L-Aspartate 4-semialdehyde + NADPH + H+ (R01775, EC 1.1.1.3). Catalysed by homoserine dehydrogenase: Thimo_1097.
(4) L-Homoserine <=> O-Succinyl-L-homoserine. Succinyl-CoA + L-Homoserine <=> CoA + O-Succinyl-L-homoserine (R01777, EC 2.3.1.46). Catalysed by homoserine O-succinyltransferase/O-acetyltransferase: Thimo_1578.
(5) O-Succinyl-L-homoserine => L-Cystathionine. Reaction R03260. No gene is listed for this step.
(6) From the product of step 3: L-Homoserine => O-Phospho-L-homoserine. Reaction R01771. No gene is listed for this step.
(7) O-Phospho-L-homoserine => L-Cystathionine. Reaction R13363. No gene is listed for this step.
(8) L-Cystathionine => L-Homocysteine. Reaction R01286. No gene is listed for this step.
(9) L-Homocysteine => L-Methionine. 5-Methyltetrahydrofolate + L-Homocysteine <=> Tetrahydrofolate + L-Methionine (R00946, EC 2.1.1.13). Catalysed by 5-methyltetrahydrofolate--homocysteine methyltransferase: Thimo_0495. Alternatively: 5-Methyltetrahydropteroyltri-L-glutamate + L-Homocysteine <=> Tetrahydropteroyltri-L-glutamate + L-Methionine (R04405, EC 2.1.1.14). Catalysed by 5-methyltetrahydropteroyltriglutamate--homocysteine methyltransferase: Thimo_1455.

Methionine degradation (module M00035, partly present)
(1) L-Methionine => S-Adenosyl-L-methionine. Orthophosphate + Diphosphate + S-Adenosyl-L-methionine <=> ATP + L-Methionine + H2O (R00177, EC 2.5.1.6). Catalysed by S-adenosylmethionine synthetase: Thimo_2178.
(2) S-Adenosyl-L-methionine => S-Adenosyl-L-homocysteine. Reaction R04858. No gene is listed for this step.
(3) S-Adenosyl-L-homocysteine => L-Homocysteine. S-Adenosyl-L-homocysteine + H2O <=> Adenosine + L-Homocysteine (R00192, EC 3.13.2.1). Catalysed by adenosylhomocysteinase: Thimo_2179.
(4) L-Serine + L-Homocysteine => L-Cystathionine. Reaction R01290. No gene is listed for this step.

Further reactions
S-Adenosyl-L-methionine => S-Adenosylmethioninamine. S-Adenosyl-L-methionine + H+ <=> S-Adenosylmethioninamine + CO2 (R00178, EC 4.1.1.50). Catalysed by S-adenosylmethionine decarboxylase: Thimo_1180.
S-Adenosylmethioninamine => 5'-Methylthioadenosine. S-Adenosylmethioninamine + Putrescine <=> 5'-Methylthioadenosine + Spermidine (R01920, EC 2.5.1.16). Catalysed by spermidine synthase: Thimo_0096.
5'-Methylthioadenosine => 5-Methylthio-D-ribose. 5'-Methylthioadenosine + H2O <=> Adenine + 5-Methylthio-D-ribose (R01401, EC 3.2.2.9). Catalysed by adenosylhomocysteine nucleosidase: Thimo_3445.
5'-Methylthioadenosine => S-Methyl-5-thio-D-ribose 1-phosphate. 5'-Methylthioadenosine + Orthophosphate <=> Adenine + S-Methyl-5-thio-D-ribose 1-phosphate (R01402, EC 2.4.2.28). Catalysed by purine-nucleoside/S-methyl-5'-thioadenosine phosphorylase / adenosine deaminase: Thimo_2185.
S-Methyl-5-thio-D-ribose 1-phosphate <=> S-Methyl-5-thio-D-ribulose 1-phosphate (R04420, EC 5.3.1.23). Catalysed by methylthioribose-1-phosphate isomerase: Thimo_1290.
S-Adenosyl-L-homocysteine => S-Ribosyl-L-homocysteine. S-Adenosyl-L-homocysteine + H2O <=> S-Ribosyl-L-homocysteine + Adenine (R00194, EC 3.2.2.9). Catalysed by adenosylhomocysteine nucleosidase: Thimo_3445.
Methanethiol => L-Methionine. O-Acetyl-L-homoserine + Methanethiol <=> L-Methionine + Acetate (R00651, EC 2.5.1.49). Catalysed by O-acetylhomoserine (thiol)-lyase: Thimo_2739.
5'-Methylthioadenosine => 5'-S-Methyl-5'-thioinosine. 5'-Methylthioadenosine + H2O <=> 5'-S-Methyl-5'-thioinosine + Ammonia (R09660, EC 3.5.4.31). Catalysed by 5-methylthioadenosine/S-adenosylhomocysteine deaminase: Thimo_1291.
5'-S-Methyl-5'-thioinosine => S-Methyl-5-thio-D-ribose 1-phosphate. 5'-S-Methyl-5'-thioinosine + Orthophosphate <=> Hypoxanthine + S-Methyl-5-thio-D-ribose 1-phosphate (R09668, EC 2.4.2.44). Catalysed by 5'-methylthioinosine phosphorylase: Thimo_1899.
S-Methyl-5-thio-D-ribulose 1-phosphate <=> S-Methyl-1-thio-D-xylulose 5-phosphate (R12718, EC 5.3.3.23). Catalysed by S-methyl-5-thioribulose 1-phosphate isomerase: Thimo_2808.
S-Inosyl-L-homocysteine => S-Adenosyl-L-homocysteine. S-Adenosyl-L-homocysteine + H2O <=> S-Inosyl-L-homocysteine + Ammonia (R00193, EC 3.5.4.28). Catalysed by 5-methylthioadenosine/S-adenosylhomocysteine deaminase: Thimo_1291.
L-Homoserine => O-Acetyl-L-homoserine. Acetyl-CoA + L-Homoserine <=> CoA + O-Acetyl-L-homoserine (R01776, EC 2.3.1.31). Catalysed by homoserine O-succinyltransferase/O-acetyltransferase: Thimo_1578.
O-Acetyl-L-homoserine => L-Homocysteine. O-Acetyl-L-homoserine + Hydrogen sulfide <=> L-Homocysteine + Acetate (R01287, EC 2.5.1.49). Catalysed by O-acetylhomoserine (thiol)-lyase: Thimo_2739.
O-Acetyl-L-homoserine => L-Homocysteine. O-Acetyl-L-homoserine + Thiosulfate + Thioredoxin + H+ <=> L-Homocysteine + Sulfite + Thioredoxin disulfide + Acetate (R02026). Catalysed by O-acetylhomoserine (thiol)-lyase: Thimo_2739.
2-Oxobutanoate <=> (S)-2-Aminobutanoate. (S)-2-Aminobutanoate + 2-Oxoglutarate <=> 2-Oxobutanoate + L-Glutamate (R10991, EC 2.6.1.42). Catalysed by branched-chain amino acid aminotransferase: Thimo_1703.
(S)-2-Aminobutanoate => gamma-L-Glutamyl-L-2-aminobutyrate. ATP + L-Glutamate + (S)-2-Aminobutanoate <=> ADP + Orthophosphate + gamma-L-Glutamyl-L-2-aminobutyrate (R10993, EC 6.3.2.2). Catalysed by glutamate---cysteine ligase: Thimo_2181.
gamma-L-Glutamyl-L-2-aminobutyrate => Ophthalmate. ATP + gamma-L-Glutamyl-L-2-aminobutyrate + Glycine <=> ADP + Orthophosphate + Ophthalmate (R10994, EC 6.3.2.3). Catalysed by glutathione synthase: Thimo_2550.
O-Succinyl-L-homoserine => L-Homocysteine. O-Succinyl-L-homoserine + Hydrogen sulfide <=> L-Homocysteine + Succinate (R01288, EC 2.5.1.-). Catalysed by O-succinylhomoserine sulfhydrylase: Thimo_2642.
3-Sulfino-L-alanine => 3-Sulfinylpyruvate. 3-Sulfino-L-alanine + 2-Oxoglutarate <=> 3-Sulfinylpyruvate + L-Glutamate (R02619, EC 2.6.1.1). Catalysed by aspartate aminotransferase: Thimo_1818.
L-Cysteine <=> Mercaptopyruvate. L-Cysteine + 2-Oxoglutarate <=> Mercaptopyruvate + Glutamate (R00896, EC 2.6.1.1). Catalysed by aspartate aminotransferase: Thimo_1818.
L-Cysteate <=> 3-Sulfopyruvate. L-Cysteate + 2-Oxoglutarate <=> 3-Sulfopyruvate + L-Glutamate (R02433, EC 2.6.1.1). Catalysed by aspartate aminotransferase: Thimo_1818.
O-Phospho-L-serine <=> 3-Phosphonooxypyruvate. O-Phospho-L-serine + 2-Oxoglutarate <=> 3-Phosphonooxypyruvate + L-Glutamate (R04173, EC 2.6.1.52). Catalysed by phosphoserine aminotransferase: Thimo_1300.
3-Phosphonooxypyruvate <=> 3-Phospho-D-glycerate. 3-Phospho-D-glycerate + NAD+ <=> 3-Phosphonooxypyruvate + NADH + H+ (R01513, EC 1.1.1.95). Catalysed by D-3-phosphoglycerate dehydrogenase / 2-oxoglutarate reductase: Thimo_1301.
O-Phospho-L-serine => L-Cysteine. O-Phospho-L-serine + Hydrogen sulfide <=> L-Cysteine + Orthophosphate (R07274, EC 2.5.1.47). Catalysed by cysteine synthase: Thimo_0923.
O-Acetyl-L-serine => S-Sulfo-L-cysteine. O-Acetyl-L-serine + Thiosulfate <=> S-Sulfo-L-cysteine + Acetate (R03132, EC 2.5.1.144). Catalysed by S-sulfo-L-cysteine synthase (O-acetyl-L-serine-dependent): Thimo_1615.
(2R)-3-Sulfolactate <=> 3-Sulfopyruvate. (2R)-3-Sulfolactate + NAD+ <=> 3-Sulfopyruvate + NADH + H+ (R07136, EC 1.1.1.37). Catalysed by malate dehydrogenase: Thimo_0239.

Modules complete in this genome
Cysteine biosynthesis, serine => cysteine (M00021)
